Organism: Populus trichocarpa
Source: PlantRegMap (part 4 of 4)
Method: promoter scan with the factor's binding motif, no further support

Genes with the motif in their promoter, continued:
Potri.013G045100 Potri.009G141400 Potri.013G132900 Potri.005G223900 Potri.008G049000 Potri.008G117900 Potri.015G035300 Potri.T069600 Potri.015G026100 Potri.019G089000 Potri.008G140500 Potri.001G342400 Potri.002G142700 Potri.004G145200 Potri.002G085800 Potri.001G376600 Potri.004G183600 Potri.014G001900 Potri.001G073100 Potri.006G241700 Potri.T070600 Potri.T181500 Potri.014G076400 Potri.017G102900 Potri.009G161200
Potri.003G001300 Potri.006G150400 Potri.003G006700 Potri.003G010300 Potri.009G006900 Potri.009G033200 Potri.019G059100 Potri.003G023100 Potri.015G126500 Potri.003G113200 Potri.002G116600 Potri.001G350700 Potri.002G195700 Potri.001G472700 Potri.004G200700 Potri.002G101700 Potri.T051500 Potri.015G045900 Potri.009G144600 Potri.002G136700 Potri.001G017400 Potri.002G113300 Potri.014G148900 Potri.012G029500 Potri.012G052100
Potri.011G112800 Potri.018G049800 Potri.003G167300 Potri.T071100 Potri.002G169200 Potri.010G008200 Potri.013G101000 Potri.005G221600 Potri.009G095900 Potri.002G179100 Potri.005G168900 Potri.002G168600 Potri.017G041700 Potri.003G178700 Potri.013G092000 Potri.011G094000 Potri.004G221300 Potri.001G389600 Potri.001G224300 Potri.013G086500 Potri.001G428700 Potri.008G132600 Potri.001G068400 Potri.009G024800 Potri.001G412200
Potri.006G190600 Potri.010G045800 Potri.011G164100 Potri.002G153000 Potri.001G457900 Potri.016G077600 Potri.016G098400 Potri.001G094900 Potri.006G061800 Potri.006G168200 Potri.010G136600 Potri.011G155200 Potri.013G148600 Potri.014G155200 Potri.001G334700 Potri.016G099600 Potri.005G138300 Potri.015G002300 Potri.T151300 Potri.015G117600 Potri.001G170400 Potri.003G054200 Potri.007G076700 Potri.018G097300 Potri.001G326700
Potri.008G196800 Potri.012G051500 Potri.012G093700 Potri.008G208900 Potri.017G069800 Potri.004G058100 Potri.007G029500 Potri.013G120900 Potri.004G201400 Potri.007G102100 Potri.019G096900 Potri.007G081800 Potri.003G108600 Potri.004G111800 Potri.018G074400 Potri.014G117300 Potri.005G091400 Potri.009G060800 Potri.005G109400 Potri.011G119400 Potri.004G058800 Potri.012G042600 Potri.018G046800 Potri.012G046400 Potri.001G031400
Potri.012G042000 Potri.014G017900 Potri.001G121700 Potri.012G095600 Potri.011G110700 Potri.005G119400 Potri.001G390200 Potri.019G091400 Potri.008G193600 Potri.016G039200 Potri.004G001200 Potri.006G066900 Potri.005G121400 Potri.003G172600 Potri.003G045000 Potri.008G078500 Potri.002G171200 Potri.019G060200 Potri.016G050600 Potri.004G159800 Potri.001G233400 Potri.010G177800 Potri.005G152200 Potri.001G412400 Potri.003G181400
Potri.009G026200 Potri.002G062700 Potri.007G012800 Potri.013G009900 Potri.003G036300 Potri.018G097000 Potri.013G039600 Potri.017G057800 Potri.004G047300 Potri.008G056400 Potri.008G197800 Potri.004G203900 Potri.005G117500 Potri.005G001100 Potri.010G214700 Potri.008G152700 Potri.004G145500 Potri.010G072600 Potri.014G138200 Potri.010G042100 Potri.006G014900 Potri.008G098200 Potri.015G087300 Potri.010G099400 Potri.016G094900
Potri.004G049500 Potri.008G218900 Potri.013G133800 Potri.007G084300 Potri.010G164900 Potri.002G073700 Potri.005G168800 Potri.016G047500 Potri.003G062100 Potri.T073700 Potri.T053500 Potri.017G014400 Potri.013G142000 Potri.018G065800 Potri.008G175500 Potri.T017200 Potri.014G002000 Potri.017G011200 Potri.002G224100 Potri.010G097600 Potri.006G086000 Potri.015G099600 Potri.004G118900 Potri.T176000 Potri.010G198800
Potri.018G070000 Potri.003G034200 Potri.T078600 Potri.004G227300 Potri.002G129400 Potri.018G113300 Potri.015G061200 Potri.013G118600 Potri.012G024200 Potri.011G132400 Potri.014G083400 Potri.009G041500 Potri.004G213200 Potri.007G078500 Potri.007G100500 Potri.012G107200 Potri.005G208800 Potri.006G016200 Potri.001G189200 Potri.010G154900 Potri.016G065100 Potri.002G076200 Potri.002G198600 Potri.001G331500 Potri.013G126600
Potri.T057800 Potri.017G042300 Potri.012G050300 Potri.011G091000 Potri.009G117200 Potri.014G190000 Potri.005G146000 Potri.010G057100 Potri.006G239100 Potri.007G109400 Potri.007G144400 Potri.010G166700 Potri.016G047800 Potri.004G230100 Potri.005G186400 Potri.008G143400 Potri.008G028600 Potri.010G232800 Potri.010G147700 Potri.016G079200 Potri.014G069300 Potri.002G086400 Potri.009G014000 Potri.002G006100 Potri.010G065800
Potri.014G161000 Potri.010G186900 Potri.018G054900 Potri.015G042800 Potri.010G212800 Potri.006G062900 Potri.010G013000 Potri.017G143500 Potri.018G022300 Potri.010G034900 Potri.001G258800 Potri.001G095400 Potri.002G188200 Potri.002G187000 Potri.008G159600 Potri.009G101800 Potri.019G040700 Potri.008G000400 Potri.008G144200 Potri.008G107500 Potri.017G017800 Potri.004G059600 Potri.014G179100 Potri.015G078100 Potri.009G037300
Potri.006G161500 Potri.014G048100 Potri.006G078000 Potri.016G053800 Potri.003G181300 Potri.002G135700 Potri.010G152100 Potri.001G298400 Potri.017G030100 Potri.017G124400 Potri.009G167800 Potri.006G075700 Potri.005G126700 Potri.004G136300 Potri.006G065000 Potri.001G216300 Potri.005G219000 Potri.001G221500 Potri.014G143600 Potri.001G160300 Potri.006G029000 Potri.001G162000 Potri.017G138700 Potri.012G074900 Potri.003G085800
Potri.009G132700 Potri.016G101700 Potri.013G094400 Potri.006G162100 Potri.004G054400 Potri.005G208300 Potri.002G089200 Potri.014G096400 Potri.012G024100 Potri.014G007100 Potri.014G002700 Potri.001G469500 Potri.005G168200 Potri.005G093200 Potri.010G018900 Potri.010G094200 Potri.002G151700 Potri.001G252600 Potri.002G010400 Potri.008G025800 Potri.016G116900 Potri.011G021700 Potri.019G083400 Potri.T107500 Potri.019G127700
Potri.010G111300 Potri.006G201900 Potri.T099100 Potri.003G149000 Potri.018G130600 Potri.002G151400 Potri.016G003100 Potri.018G096200 Potri.003G218000 Potri.006G142200 Potri.011G043400 Potri.004G053600 Potri.004G160800 Potri.006G007800 Potri.011G117700 Potri.016G031200 Potri.014G133500 Potri.001G032700 Potri.017G035900 Potri.008G140800 Potri.001G241200 Potri.001G062500 Potri.T034800 Potri.006G245200 Potri.015G018000
Potri.017G009200 Potri.001G146200 Potri.014G127000 Potri.006G079800 Potri.001G071500 Potri.011G021600 Potri.002G166500 Potri.006G126600 Potri.012G041900 Potri.016G119700 Potri.013G011800 Potri.005G064800 Potri.009G046800 Potri.001G353800 Potri.011G157000 Potri.005G132200 Potri.003G022100 Potri.010G133000 Potri.004G067200 Potri.011G012600 Potri.011G066000 Potri.009G018300 Potri.009G056800 Potri.013G151800 Potri.003G185500
Potri.002G174300 Potri.018G092900 Potri.018G112300 Potri.010G235300 Potri.006G206200 Potri.006G080100 Potri.001G250900 Potri.015G041100 Potri.003G201000 Potri.002G013700 Potri.013G075800 Potri.010G060400 Potri.002G184700 Potri.008G206700 Potri.002G125000 Potri.019G099800 Potri.003G156200 Potri.010G106200 Potri.018G036900 Potri.012G121700 Potri.001G030100 Potri.005G260400 Potri.017G019300 Potri.004G053900 Potri.006G186100
Potri.006G071400 Potri.004G063500 Potri.019G024500 Potri.002G226400 Potri.014G101900 Potri.002G238500 Potri.009G101000 Potri.004G001600 Potri.T100700 Potri.004G014600 Potri.006G011300 Potri.003G203900 Potri.012G007800 Potri.004G135500 Potri.008G094300 Potri.018G135500 Potri.014G102300 Potri.011G108000 Potri.018G118300 Potri.001G347000 Potri.010G190300 Potri.010G095500 Potri.003G205700 Potri.018G027700 Potri.002G165300
Potri.T103100 Potri.013G064800 Potri.004G086300 Potri.015G002200 Potri.008G179400 Potri.013G154500 Potri.005G136900 Potri.016G059800 Potri.008G166400 Potri.002G002500 Potri.001G413800 Potri.018G098600 Potri.013G111900 Potri.017G046600 Potri.001G264400 Potri.014G079400 Potri.012G030100 Potri.018G027800 Potri.016G142800 Potri.008G091900 Potri.001G128400 Potri.006G009800 Potri.018G064500 Potri.011G034900 Potri.002G224000
Potri.001G361100 Potri.003G148900 Potri.012G014500 Potri.010G059100 Potri.005G117600 Potri.006G004700 Potri.010G040000 Potri.015G045700 Potri.004G080600 Potri.014G065900 Potri.002G181800 Potri.004G049700 Potri.012G065000 Potri.005G087300 Potri.016G000900 Potri.005G232600 Potri.004G163100 Potri.001G421900 Potri.009G079800 Potri.011G058800 Potri.002G208500 Potri.013G018400 Potri.009G029600 Potri.003G156600 Potri.001G413000
Potri.003G051200 Potri.T057500 Potri.009G060200 Potri.013G075600 Potri.019G110300 Potri.009G095500 Potri.019G060400 Potri.014G133300 Potri.014G114500 Potri.003G083200 Potri.005G174500 Potri.012G041600 Potri.010G112300 Potri.001G019800 Potri.010G137100 Potri.005G010500 Potri.009G054400 Potri.004G079300 Potri.001G224600 Potri.005G243500 Potri.004G012300 Potri.001G381300 Potri.001G360300 Potri.009G107600 Potri.009G027100
Potri.002G003400 Potri.006G031200 Potri.T017100 Potri.008G177100 Potri.017G105000 Potri.016G091400 Potri.006G175600 Potri.001G166400 Potri.008G058800 Potri.008G024100 Potri.010G060200 Potri.008G097000 Potri.002G112600 Potri.011G124700 Potri.009G089200 Potri.004G099300 Potri.001G367300 Potri.007G124500 Potri.010G023400 Potri.010G004700 Potri.003G119900 Potri.006G081600 Potri.010G242300 Potri.015G131800 Potri.005G188300
Potri.003G114700 Potri.008G072800 Potri.008G188300 Potri.017G040700 Potri.005G006700 Potri.013G017000 Potri.005G219900 Potri.007G137400 Potri.017G086800 Potri.005G200300 Potri.013G016200 Potri.009G044600 Potri.007G058900 Potri.007G145000 Potri.006G175200 Potri.003G093500 Potri.018G092100 Potri.016G134900 Potri.008G108800 Potri.005G179900 Potri.015G102300 Potri.010G068700 Potri.002G230400 Potri.002G046900 Potri.010G059000
Potri.013G082500 Potri.005G098900 Potri.001G032900 Potri.006G033700 Potri.012G057300 Potri.010G021800 Potri.017G059000 Potri.004G049100 Potri.001G323400 Potri.006G200300 Potri.002G120000 Potri.010G093000 Potri.006G074100 Potri.008G070400 Potri.004G054100 Potri.016G048400 Potri.002G025900 Potri.014G109600 Potri.010G184200 Potri.015G122200 Potri.011G005400 Potri.018G123300 Potri.004G010000 Potri.019G002700 Potri.014G156100
Potri.004G001800 Potri.019G031900 Potri.001G316800 Potri.014G198000 Potri.001G198400 Potri.008G205900 Potri.005G061100 Potri.006G116100 Potri.002G239200 Potri.010G239400 Potri.004G205000 Potri.006G049700 Potri.007G109500 Potri.001G307400 Potri.016G028100 Potri.009G048300 Potri.010G044000 Potri.006G114000 Potri.005G021500 Potri.004G185900 Potri.008G147400 Potri.002G092700 Potri.004G216000 Potri.014G094300 Potri.002G219500
Potri.016G033000 Potri.002G125400 Potri.006G158500 Potri.011G004800 Potri.006G024600 Potri.004G179500 Potri.004G220400 Potri.013G027300 Potri.005G101600 Potri.008G132700 Potri.002G090700 Potri.018G083500 Potri.015G074300 Potri.005G048400 Potri.016G111700 Potri.008G166100 Potri.018G106100 Potri.014G185300 Potri.003G048600 Potri.012G069800 Potri.002G006200 Potri.001G035500 Potri.T174100 Potri.T164100 Potri.010G119600
Potri.001G002600 Potri.T007300 Potri.019G074000 Potri.011G157500 Potri.004G135700 Potri.001G028100 Potri.017G102300 Potri.017G049200 Potri.001G020800 Potri.003G109300 Potri.009G093400 Potri.004G211300 Potri.005G087800 Potri.012G135000 Potri.017G119500 Potri.019G077100 Potri.016G059000 Potri.001G218300 Potri.001G432800 Potri.010G028700 Potri.018G065000 Potri.017G154300 Potri.014G167000 Potri.016G113900 Potri.008G024900
Potri.003G104500 Potri.008G019700 Potri.001G403500 Potri.002G104200 Potri.014G028400 Potri.006G028800 Potri.016G068100 Potri.006G057600 Potri.007G046500 Potri.017G066800 Potri.001G324900 Potri.011G168500 Potri.002G032300 Potri.006G160800 Potri.014G038700 Potri.015G028500 Potri.014G181000 Potri.005G191000 Potri.010G226900 Potri.005G161900 Potri.004G219300 Potri.005G185000 Potri.001G065600 Potri.017G069600 Potri.013G048100
Potri.006G023900 Potri.008G037600 Potri.005G117700 Potri.001G391900 Potri.008G201600 Potri.010G015900 Potri.008G139400 Potri.003G164000 Potri.018G132900 Potri.009G042000 Potri.010G150400 Potri.010G065900 Potri.005G176900 Potri.010G009400 Potri.007G085300 Potri.007G043600 Potri.002G226000 Potri.013G000200 Potri.005G197200 Potri.012G021700 Potri.004G227800 Potri.007G030700 Potri.001G210800 Potri.017G070900 Potri.001G063900
Potri.009G113700 Potri.003G202000 Potri.015G089900 Potri.002G224700 Potri.011G153300 Potri.017G092800 Potri.001G348300 Potri.007G110900 Potri.001G223000 Potri.011G124600 Potri.003G222600 Potri.015G126600 Potri.014G173400 Potri.014G040400 Potri.019G055200 Potri.006G275800 Potri.001G341500 Potri.001G008900 Potri.007G005900 Potri.014G187500 Potri.T096600 Potri.014G084700 Potri.T009200 Potri.003G156100 Potri.014G172000
Potri.015G141400 Potri.017G008000 Potri.017G070100 Potri.001G472500 Potri.011G093000 Potri.002G092800 Potri.007G143300 Potri.016G121900 Potri.014G089300 Potri.005G099200 Potri.003G021800 Potri.006G033300 Potri.005G069400 Potri.015G029400 Potri.013G001600 Potri.008G145000 Potri.018G098100 Potri.001G056800 Potri.010G142200 Potri.007G056900 Potri.002G213500 Potri.008G055400 Potri.001G086100 Potri.004G222400 Potri.018G061300
Potri.005G066600 Potri.014G040900 Potri.007G008800 Potri.001G082800 Potri.010G028900 Potri.001G081000 Potri.013G068300 Potri.012G074300 Potri.001G292600 Potri.010G248700 Potri.004G151000 Potri.014G059200 Potri.006G106600 Potri.006G008200 Potri.004G211600 Potri.001G398100 Potri.002G071800 Potri.001G033200 Potri.001G174700 Potri.017G056700 Potri.011G054500 Potri.002G087500 Potri.008G007400 Potri.011G016800 Potri.T033400
Potri.010G097400 Potri.004G037000 Potri.005G248000 Potri.012G145600 Potri.002G234500 Potri.006G242200 Potri.001G436300 Potri.009G015400 Potri.019G081400 Potri.005G174600 Potri.016G128700 Potri.019G030200 Potri.001G000800 Potri.005G171300 Potri.014G114300 Potri.015G000800 Potri.009G141800 Potri.015G035500 Potri.006G187600 Potri.013G028900 Potri.014G082200 Potri.014G154300 Potri.003G217800 Potri.005G239700 Potri.003G183000
Potri.001G145300 Potri.008G164700 Potri.016G131300 Potri.001G106600 Potri.015G025200 Potri.002G058400 Potri.016G051300 Potri.005G000800 Potri.T044100 Potri.014G034000 Potri.006G170000 Potri.002G228800 Potri.017G052300 Potri.011G071200 Potri.004G121800 Potri.001G195900 Potri.009G016500 Potri.016G093600 Potri.011G037100 Potri.001G180700 Potri.003G111800 Potri.T102500 Potri.001G295200 Potri.001G301300 Potri.015G036400
Potri.009G015700 Potri.016G070700 Potri.005G057600 Potri.001G380700 Potri.010G144000 Potri.016G018100 Potri.018G088200 Potri.017G034600 Potri.014G104700 Potri.008G185000 Potri.T131600 Potri.T133700 Potri.016G032000 Potri.002G239100 Potri.T005000 Potri.001G346100 Potri.010G212200 Potri.010G074900 Potri.010G221300 Potri.012G064000 Potri.003G196700 Potri.012G004600 Potri.017G005000 Potri.015G064700 Potri.006G058300
Potri.010G225300 Potri.010G078500 Potri.014G083700 Potri.009G075700 Potri.017G016500 Potri.008G092200 Potri.018G095400 Potri.010G166100 Potri.002G056300 Potri.018G127600 Potri.003G180400 Potri.T071300 Potri.003G045800 Potri.010G083500 Potri.002G113800 Potri.010G199700 Potri.010G118600 Potri.010G090300 Potri.008G201400 Potri.018G120500 Potri.011G136200 Potri.009G075200 Potri.019G049100 Potri.013G115800 Potri.011G067000
Potri.001G383100 Potri.005G107900 Potri.009G062300 Potri.001G440000 Potri.017G081900 Potri.005G255600 Potri.002G210000 Potri.003G047300 Potri.018G052100 Potri.010G068000 Potri.017G150200 Potri.T143300 Potri.005G135600 Potri.008G124300 Potri.015G071300 Potri.T057700 Potri.019G121800 Potri.006G000300 Potri.015G021100 Potri.013G145900 Potri.017G124900 Potri.004G029300 Potri.003G151300 Potri.003G069400 Potri.001G379100
Potri.004G084400 Potri.001G044500 Potri.011G016100 Potri.003G004000 Potri.019G059000 Potri.016G120000 Potri.004G089600 Potri.T055700 Potri.002G084100 Potri.006G165400 Potri.010G158900 Potri.006G013500 Potri.001G341100 Potri.013G092200 Potri.006G096900 Potri.009G100300 Potri.001G172100 Potri.006G194000 Potri.016G064800 Potri.T120300 Potri.006G091000 Potri.007G140300 Potri.005G119300 Potri.011G011700 Potri.014G095100
Potri.T073000 Potri.001G334000 Potri.005G130800 Potri.014G181900 Potri.008G134700 Potri.005G086100 Potri.016G027600 Potri.004G022300 Potri.007G133800 Potri.004G091800 Potri.006G175800 Potri.002G258500 Potri.004G124300 Potri.001G038900 Potri.003G215100 Potri.004G035500 Potri.019G055900 Potri.010G169000 Potri.006G182900 Potri.006G277700 Potri.001G126800 Potri.010G236100 Potri.018G086900 Potri.010G206400 Potri.018G051000
Potri.002G018800 Potri.001G181400 Potri.006G082500 Potri.011G028900 Potri.004G145700 Potri.009G004700 Potri.006G064200 Potri.018G148200 Potri.001G195500 Potri.002G068800 Potri.002G216000 Potri.018G076900 Potri.001G089100 Potri.T063500 Potri.018G081300 Potri.002G113700 Potri.001G237600 Potri.012G041800 Potri.002G057300 Potri.010G238400 Potri.004G073400 Potri.019G090500 Potri.010G216900 Potri.018G054800 Potri.016G123700
Potri.004G125700 Potri.T096300 Potri.013G093700 Potri.016G001700 Potri.001G335100 Potri.005G181900 Potri.008G133900 Potri.008G109800 Potri.010G085900 Potri.006G128700 Potri.015G135800 Potri.011G084500 Potri.006G219800 Potri.003G107900 Potri.014G118700 Potri.008G064300 Potri.001G050700 Potri.006G213500 Potri.006G186600 Potri.004G124600 Potri.006G001400 Potri.013G121200 Potri.011G116700 Potri.002G117600 Potri.T006800
Potri.005G097800 Potri.T087200 Potri.001G344900 Potri.T075300 Potri.002G066900 Potri.001G160500 Potri.010G163500 Potri.008G046100 Potri.006G255100 Potri.005G168000 Potri.002G006700 Potri.008G210400 Potri.001G076800 Potri.005G089600 Potri.008G203200 Potri.010G112100 Potri.017G110500 Potri.009G138500 Potri.001G397100 Potri.002G003200 Potri.006G145000 Potri.002G129800 Potri.012G127500 Potri.T033200 Potri.018G133300
Potri.005G153800 Potri.017G073300 Potri.001G361600 Potri.003G201300 Potri.008G122000 Potri.005G142600 Potri.008G129900 Potri.006G181800 Potri.005G074700 Potri.001G262600 Potri.002G085000 Potri.001G236300 Potri.017G154900 Potri.017G095900 Potri.011G166900 Potri.007G093400 Potri.014G011700 Potri.004G057200 Potri.005G110600 Potri.002G227600 Potri.014G176100 Potri.007G066300 Potri.001G078600 Potri.006G097200 Potri.007G142000
Potri.005G237800 Potri.015G043200 Potri.018G086100 Potri.004G234100 Potri.T126700 Potri.006G140700 Potri.006G202300 Potri.006G134200 Potri.T043000 Potri.004G207300 Potri.007G054200 Potri.010G157300 Potri.T115000 Potri.007G105200 Potri.001G449200 Potri.005G074400 Potri.007G038800 Potri.002G026900 Potri.001G138400 Potri.015G139500 Potri.005G170100 Potri.017G075300 Potri.019G042900 Potri.017G004300 Potri.005G226900
Potri.016G069200 Potri.001G292400 Potri.015G055600 Potri.009G142200 Potri.013G116200 Potri.013G054900 Potri.013G006100 Potri.006G132800 Potri.005G098800 Potri.009G022200 Potri.018G035300 Potri.001G180800 Potri.010G154300 Potri.010G034800 Potri.002G131300 Potri.006G203200 Potri.012G045600 Potri.004G074200 Potri.010G211200 Potri.014G034800 Potri.018G146000 Potri.003G159200 Potri.001G248400 Potri.006G117200 Potri.012G037100
Potri.006G068400 Potri.003G121800 Potri.004G052300 Potri.019G066500 Potri.004G223600 Potri.010G068500 Potri.017G072200 Potri.009G041800 Potri.007G079700 Potri.010G081200 Potri.013G038300 Potri.009G012900 Potri.005G238600 Potri.001G368200 Potri.008G002600 Potri.005G045200 Potri.010G053300 Potri.004G036900 Potri.010G203700 Potri.001G247800 Potri.018G075000 Potri.011G049500 Potri.004G183400 Potri.001G264500 Potri.010G229200
Potri.002G026600 Potri.003G015400 Potri.015G040900 Potri.002G131500 Potri.002G021100 Potri.009G087100 Potri.016G007200 Potri.001G073800 Potri.014G091000 Potri.006G156100 Potri.010G152300 Potri.008G148500 Potri.002G231700 Potri.010G222700 Potri.009G085000 Potri.013G159600 Potri.015G051900 Potri.005G160300 Potri.015G032800 Potri.006G175100 Potri.001G388700 Potri.001G196800 Potri.007G022500 Potri.014G167900 Potri.004G108900
Potri.002G059000 Potri.019G052200 Potri.016G000400 Potri.003G110100 Potri.005G061000 Potri.004G175200 Potri.008G172100 Potri.001G194400 Potri.001G447600 Potri.012G037200 Potri.004G019800 Potri.008G165400 Potri.005G234300 Potri.004G019100 Potri.017G091400 Potri.015G023600 Potri.001G000600 Potri.013G113200 Potri.T059200 Potri.009G088100 Potri.007G076300 Potri.017G112700 Potri.015G121900 Potri.010G047700 Potri.010G179100
Potri.001G105700 Potri.001G347800 Potri.008G029200 Potri.T130400 Potri.017G055400 Potri.011G124400 Potri.003G113300 Potri.002G198000 Potri.006G040100 Potri.012G019200 Potri.006G172400 Potri.001G019300 Potri.014G076100 Potri.006G141000 Potri.019G053000 Potri.010G056000 Potri.013G007800 Potri.003G080100 Potri.018G144000 Potri.015G100700 Potri.001G465800 Potri.006G186500 Potri.001G092400 Potri.010G230500 Potri.008G182500
Potri.017G143700 Potri.016G059500 Potri.003G053000 Potri.008G051500 Potri.005G100100 Potri.002G133700 Potri.004G160700 Potri.001G241600 Potri.018G024200 Potri.013G008200 Potri.006G236100 Potri.013G125300 Potri.012G033400 Potri.018G110800 Potri.009G112700 Potri.019G090900 Potri.015G061700 Potri.002G202700 Potri.006G083500 Potri.016G064400 Potri.001G286500 Potri.008G180900 Potri.014G088100 Potri.010G242500 Potri.016G084300
Potri.002G245700 Potri.008G151800 Potri.017G053200 Potri.002G063500 Potri.001G174000 Potri.019G076500 Potri.011G142700 Potri.002G217200 Potri.016G042700 Potri.016G064300 Potri.003G113900 Potri.004G108200 Potri.010G122300 Potri.002G119000 Potri.T105300 Potri.T086300 Potri.016G035100 Potri.001G407700 Potri.016G033400 Potri.011G109900 Potri.011G111600 Potri.001G285600 Potri.007G119300 Potri.002G212600 Potri.003G011900
Potri.010G216600 Potri.014G143400 Potri.001G242900 Potri.015G041400 Potri.002G065000 Potri.005G256300 Potri.T169400 Potri.010G163600 Potri.002G091000 Potri.014G019000 Potri.002G139000 Potri.019G037900 Potri.001G370400 Potri.004G202100 Potri.005G089800 Potri.009G168200 Potri.013G038200 Potri.001G406400 Potri.006G278800 Potri.T155000 Potri.003G159800 Potri.006G254800 Potri.008G226100 Potri.T081000 Potri.008G213800
Potri.010G169800 Potri.002G104600 Potri.001G419500 Potri.018G087800 Potri.004G025200 Potri.008G035000 Potri.008G099100 Potri.016G086100 Potri.016G017100 Potri.002G167500 Potri.001G065400 Potri.008G182700 Potri.009G126600 Potri.T091600 Potri.002G148400 Potri.016G054700 Potri.018G108500 Potri.004G125500 Potri.005G162700 Potri.003G085400 Potri.007G009100 Potri.001G178400 Potri.012G020200 Potri.005G238000 Potri.002G056800
Potri.005G121000 Potri.015G084200 Potri.006G007300 Potri.015G111300 Potri.016G100600 Potri.018G090200 Potri.014G046000 Potri.018G069600 Potri.019G057400 Potri.006G103300 Potri.017G092200 Potri.002G076600 Potri.005G231500 Potri.003G087000 Potri.004G014300 Potri.011G081700 Potri.005G184600 Potri.008G024300 Potri.017G155300 Potri.010G061700 Potri.005G033900 Potri.002G196600 Potri.012G108500 Potri.002G206200 Potri.005G236300
Potri.006G058800 Potri.015G040500 Potri.002G114700 Potri.002G183700 Potri.016G030700 Potri.018G055000 Potri.001G381900 Potri.001G079400 Potri.018G055700 Potri.003G120500 Potri.013G129400 Potri.006G166300 Potri.004G202200 Potri.T161300 Potri.013G067500 Potri.008G169000 Potri.003G002300 Potri.014G043500 Potri.012G024700 Potri.010G060600 Potri.011G010400 Potri.004G167900 Potri.016G051400 Potri.002G115800 Potri.001G233300
Potri.001G007900 Potri.010G242200 Potri.014G082400 Potri.002G238400 Potri.011G129700 Potri.T103600 Potri.002G020400 Potri.005G017500 Potri.008G042800 Potri.017G127700 Potri.016G087600 Potri.016G101000 Potri.013G059600 Potri.013G010800 Potri.011G165800 Potri.016G052800 Potri.005G079000 Potri.001G286600 Potri.014G188700 Potri.005G145300 Potri.003G092300 Potri.009G008400 Potri.008G088500 Potri.008G040500 Potri.012G048500
Potri.013G161800 Potri.001G187300 Potri.004G157900 Potri.T081900 Potri.005G098300 Potri.006G280300 Potri.005G257400 Potri.005G215200 Potri.016G062800 Potri.001G131300 Potri.015G015000 Potri.009G142100 Potri.005G094100 Potri.015G068300 Potri.008G099400 Potri.009G069700 Potri.012G038500 Potri.019G038400 Potri.005G000700 Potri.010G254200 Potri.001G311100 Potri.009G087900 Potri.005G048700 Potri.018G128900 Potri.015G113800
Potri.008G130900 Potri.010G005500 Potri.015G089400 Potri.004G188200 Potri.011G040300 Potri.008G174100 Potri.005G150800 Potri.009G143500 Potri.006G241500 Potri.T042100 Potri.018G057200 Potri.005G051400 Potri.007G089900 Potri.012G000200 Potri.001G176200 Potri.012G095300 Potri.015G099700 Potri.018G108000 Potri.007G105900 Potri.018G120200 Potri.013G061900 Potri.013G115000 Potri.001G314700 Potri.019G091300 Potri.013G076900
Potri.018G111900 Potri.001G018600 Potri.005G079500 Potri.014G112700 Potri.003G189300 Potri.011G095700 Potri.011G036800 Potri.009G001200 Potri.013G054500 Potri.011G167900 Potri.016G076800 Potri.011G159800 Potri.014G190700 Potri.010G067300 Potri.014G067200 Potri.010G117200 Potri.010G014100 Potri.001G471300 Potri.007G004300 Potri.004G002600 Potri.008G198800 Potri.003G159600 Potri.008G209800 Potri.011G138500 Potri.004G020700
Potri.002G199500 Potri.014G052900 Potri.016G124100 Potri.005G013100 Potri.003G105500 Potri.017G038800 Potri.006G109000 Potri.006G048800 Potri.012G074600 Potri.T116400 Potri.003G113700 Potri.001G109300 Potri.009G049400 Potri.001G345700 Potri.004G100700 Potri.006G154600 Potri.003G146000 Potri.002G067100 Potri.002G245100 Potri.001G397200 Potri.001G183600 Potri.002G205100 Potri.015G107600 Potri.006G080600 Potri.001G360800
Potri.009G125400 Potri.019G038100 Potri.001G276800 Potri.010G107900 Potri.016G094600 Potri.006G096200 Potri.017G146800 Potri.002G042700 Potri.003G031700 Potri.019G084200 Potri.019G127900 Potri.001G380500 Potri.015G106100 Potri.T081800 Potri.001G202100 Potri.006G136700 Potri.004G039300 Potri.016G102400 Potri.008G165500 Potri.003G172000 Potri.009G143800 Potri.014G121400 Potri.017G143100 Potri.008G040900 Potri.009G142300
Potri.012G091800 Potri.009G000400 Potri.004G024700 Potri.T180900 Potri.019G118400 Potri.011G144600 Potri.014G119500 Potri.016G108600 Potri.004G097900 Potri.T170100 Potri.015G063700 Potri.007G056500 Potri.003G098700 Potri.008G028300 Potri.015G118200 Potri.016G027100 Potri.003G208800 Potri.009G158800 Potri.001G396200 Potri.003G198500 Potri.005G120800 Potri.001G291800 Potri.004G085100 Potri.011G128500 Potri.014G085000
Potri.002G144600 Potri.014G122800 Potri.006G127800 Potri.014G100400 Potri.008G164800 Potri.002G259000 Potri.017G009100 Potri.011G083900 Potri.018G148100 Potri.015G078800 Potri.001G289500 Potri.013G013800 Potri.009G061200 Potri.012G055700 Potri.012G123000 Potri.004G076600 Potri.007G083200 Potri.005G170500 Potri.006G175000 Potri.012G055200 Potri.006G120700 Potri.014G139600 Potri.015G097000 Potri.003G189100 Potri.017G046500
Potri.011G083300 Potri.006G271600 Potri.007G075400 Potri.008G067100 Potri.011G019800 Potri.003G015700 Potri.001G218500 Potri.014G193100 Potri.012G027500 Potri.009G153900 Potri.019G054900 Potri.006G229200 Potri.010G038900 Potri.001G032800 Potri.003G118900 Potri.019G127800 Potri.003G038900 Potri.011G020900 Potri.011G139100 Potri.010G104000 Potri.007G005100 Potri.001G320900 Potri.001G424200 Potri.013G154600 Potri.010G101400
Potri.008G012100 Potri.015G048600 Potri.010G097500 Potri.005G114700 Potri.014G189000 Potri.017G139500 Potri.004G002700 Potri.009G079900 Potri.T175400 Potri.007G140800 Potri.001G334600 Potri.002G017100 Potri.005G000600 Potri.017G003300 Potri.010G115600 Potri.010G240000 Potri.002G129200 Potri.017G148700 Potri.018G147100 Potri.004G064300 Potri.007G117700 Potri.009G117800 Potri.001G076200 Potri.008G028800 Potri.012G022200
Potri.017G076900 Potri.005G256000 Potri.001G434000 Potri.001G258400 Potri.011G020700 Potri.006G227500 Potri.003G051800 Potri.012G119200 Potri.001G127800 Potri.005G126300 Potri.015G119800 Potri.003G188700 Potri.018G130400 Potri.002G241200 Potri.012G039200 Potri.004G224500 Potri.006G178600 Potri.012G043600 Potri.015G092800 Potri.001G052300 Potri.006G041200 Potri.001G463700 Potri.018G101900 Potri.001G208900 Potri.006G115800
Potri.014G058600 Potri.005G109200 Potri.001G179100 Potri.004G032600 Potri.008G015500 Potri.005G206100 Potri.011G098100 Potri.009G130300 Potri.007G013700 Potri.009G054200 Potri.013G048500 Potri.002G177900 Potri.010G113000 Potri.011G146300 Potri.006G116500 Potri.016G065500 Potri.008G095200 Potri.010G159800 Potri.010G230100 Potri.T104300 Potri.011G109000 Potri.011G114200 Potri.017G118700 Potri.012G045000 Potri.001G036100
Potri.001G218600 Potri.002G134900 Potri.006G112200 Potri.011G128200 Potri.001G256000 Potri.016G035500 Potri.010G246300 Potri.017G127200 Potri.005G031600 Potri.014G022700 Potri.013G008300 Potri.018G114700 Potri.003G182300 Potri.019G038900 Potri.001G087900 Potri.009G035500 Potri.018G014000 Potri.004G093100 Potri.008G221500 Potri.004G104900 Potri.003G077100 Potri.004G036700 Potri.015G093400 Potri.006G273800 Potri.003G108200
Potri.008G218800 Potri.003G131000 Potri.008G133100 Potri.001G288200 Potri.006G108600 Potri.006G140300 Potri.001G188900 Potri.007G030300 Potri.001G254500 Potri.001G183000 Potri.006G260800 Potri.002G197900 Potri.015G041700 Potri.004G159500 Potri.010G070100 Potri.001G301000 Potri.005G176200 Potri.006G154500 Potri.007G054900 Potri.011G124800 Potri.007G043000 Potri.005G204800 Potri.014G125100 Potri.001G273900 Potri.006G064000
Potri.014G011000 Potri.009G119400 Potri.006G143300 Potri.013G077200 Potri.006G057800 Potri.001G356200 Potri.001G029300 Potri.006G170100 Potri.012G057400 Potri.011G063200 Potri.005G182200 Potri.001G043800 Potri.012G071000 Potri.005G120300 Potri.001G288000 Potri.003G169800 Potri.011G168000 Potri.002G115400 Potri.010G092500 Potri.006G131300 Potri.001G367500 Potri.008G003200 Potri.017G103900 Potri.008G002500 Potri.017G038000
Potri.017G042200 Potri.T047500 Potri.001G283200 Potri.003G121000 Potri.008G132400 Potri.007G064300 Potri.001G472800 Potri.011G110200 Potri.002G067000 Potri.018G055100 Potri.008G105500 Potri.001G031700 Potri.010G164300 Potri.010G013200 Potri.012G020500 Potri.008G036400 Potri.019G082400 Potri.006G239000 Potri.007G009300 Potri.016G130000 Potri.002G123100 Potri.005G143300 Potri.001G386200 Potri.003G180100 Potri.004G226200
Potri.005G237700

Regulon: Potri.007G036400 targets
